Pathway: Nucleotide excision repair - Enterobacter sichuanensis
KEGG pathway esh03420
Organism: Enterobacter sichuanensis (Prokaryotes > Bacteria > Enterobacteria > Enterobacter)
Projected from a reference pathway through KEGG orthologs, so not all of it need apply to this organism.
Class: Genetic Information Processing > Replication and repair

[Genes]
  C1N69_08815: transcription-repair coupling factor [K03723; EC 5.6.2.4]
  C1N69_01570: excinuclease ABC subunit UvrA [K03701]
  C1N69_06675: excinuclease ABC subunit
  uvrC (C1N69_14105): excinuclease ABC subunit [K03703]
